FAD biosynthesis in Anaerococcus tetradius

Class: Cofactor biosynthesis. Proteins placed by automatic annotation (unreviewed entries).

Sub-pathway: FAD from FMN
Step 1 of 1: FAD synthase (EC 2.7.7.2); riboflavin kinase (EC 2.7.1.26). Genes: HMPREF3200_01828 (A0A133KA86)
  FMN + ATP + H(+) = FAD + diphosphate [RHEA:17237]
  riboflavin + ATP = FMN + ADP + H(+) [RHEA:14357]
